Organism: Bifidobacterium anseris. Proteins placed by automatic annotation (unreviewed entries).

Sub-pathway: UDP-N-acetyl-alpha-D-glucosamine from N-acetyl-alpha-D-glucosamine 1-phosphate
Step 1 of 1: UDP-N-acetylglucosamine diphosphorylase (EC 2.7.7.23); glucosamine-1-phosphate N-acetyltransferase (EC 2.3.1.157). Genes: glmU (CGZ88_0533, A0A2N5J2C5)
  N-acetyl-alpha-D-glucosamine 1-phosphate + UTP + H(+) = UDP-N-acetyl-alpha-D-glucosamine + diphosphate [RHEA:13509]
  alpha-D-glucosamine 1-phosphate + acetyl-CoA = N-acetyl-alpha-D-glucosamine 1-phosphate + CoA + H(+) [RHEA:13725]

Pathway: UDP-N-acetyl-alpha-D-glucosamine biosynthesis (nucleotide-sugar biosynthesis) in Bifidobacterium anseris.
